Organism: Rattus rattus
Source: Rat Genome Database Pathway Ontology annotations
Evidence codes: ISO sequence orthology

Genes annotated directly (7):
- Fdx1 (ferredoxin 1): ISO PMID:18821018
- Fdxr (ferredoxin reductase): ISO PMID:18821018
- LOC116885210 (NADPH--cytochrome P450 reductase): ISO PMID:17926129
- LOC116886837 (steroid 21-hydroxylase): ISO PMID:15583024
- LOC116893814 (steroid 17-alpha-hydroxylase/17,20 lyase): ISO PMID:17926129
- LOC116907775 (cholesterol side-chain cleavage enzyme, mitochondrial): ISO PMID:17926129
- Star (steroidogenic acute regulatory protein): ISO PMID:18821018

Pathway: cortisol biosynthetic pathway
Those metabolic reactions involved in the synthesis of cortisol, a C21 glucocorticoid produced in the middle zone, the zona fasciculata, of the adrenal cortex from cholesterol as the precursor. It plays important roles in the metabolism of carbohydrates and other nutrients.
Identifier: PW:0000774
Parent terms: is a glucocorticoid biosynthetic pathway
